Pathway: Porphyrin metabolism - Azospirillum ramasamyi
KEGG pathway azm00860
Organism: Azospirillum ramasamyi (Prokaryotes > Bacteria > Alphaproteobacteria > Azospirillum)
Projected from a reference pathway through KEGG orthologs, so not all of it need apply to this organism.
Class: Metabolism > Metabolism of cofactors and vitamins

[Cobalamin biosynthesis, cobyrinate a,c-diamide => cobalamin (module M00122, complete in this genome)]
1. Cob(II)yrinate a,c diamide => Adenosyl cobyrinate a,c diamide. 2 ATP + 2 Cob(II)yrinate a,c diamide + [Reduced NADPH---hemoprotein reductase] <=> 2 Triphosphate + 2 Adenosyl cobyrinate a,c diamide + [Oxidized NADPH---hemoprotein reductase] (R12184, EC 2.5.1.17). Catalysed by cob(I)alamin adenosyltransferase: DM194_24935; cob(I)alamin adenosyltransferase: cobO (DM194_05075).
2. Adenosyl cobyrinate a,c diamide => Adenosyl cobyrinate hexaamide. Adenosyl cobyrinate a,c diamide + 4 L-Glutamine + 4 ATP + 4 H2O <=> Adenosyl cobyrinate hexaamide + 4 L-Glutamate + 4 Orthophosphate + 4 ADP (R05225, EC 6.3.5.10). Catalysed by adenosylcobyric acid synthase: DM194_05070.
3. Adenosyl cobyrinate hexaamide => Adenosyl cobinamide. ATP + Adenosyl cobyrinate hexaamide + (R)-1-Aminopropan-2-ol <=> ADP + Orthophosphate + Adenosyl cobinamide (R07302, EC 6.3.1.10). Catalysed by cobalamin biosynthesis protein CobC: DM194_24460; adenosylcobinamide-phosphate synthase: DM194_02070, cobD (DM194_24455).
4. Adenosyl cobinamide => Adenosyl cobinamide phosphate. Adenosyl cobinamide + ATP <=> Adenosyl cobinamide phosphate + ADP (R05221, EC 2.7.1.156). Catalysed by adenosylcobinamide kinase / adenosylcobinamide-phosphate guanylyltransferase: DM194_05080. Alternatively: Adenosyl cobinamide + GTP <=> Adenosyl cobinamide phosphate + GDP (R06558, EC 2.7.1.156). Catalysed by adenosylcobinamide kinase / adenosylcobinamide-phosphate guanylyltransferase: DM194_05080.
  Alternative to steps 3-4: Adenosyl cobyrinate hexaamide => Adenosyl cobinamide phosphate. Adenosyl cobyrinate hexaamide + D-1-Aminopropan-2-ol O-phosphate + ATP <=> Adenosyl cobinamide phosphate + ADP + Orthophosphate (R06529, EC 6.3.1.10). Catalysed by cobalamin biosynthesis protein CobC: DM194_24460; adenosylcobinamide-phosphate synthase: DM194_02070, cobD.
5. Adenosyl cobinamide phosphate => Adenosine-GDP-cobinamide. Adenosyl cobinamide phosphate + GTP <=> Adenosine-GDP-cobinamide + Diphosphate (R05222, EC 2.7.7.62). Catalysed by adenosylcobinamide kinase / adenosylcobinamide-phosphate guanylyltransferase: DM194_05080.
6. New starting compound: Dimethylbenzimidazole => N1-(5-Phospho-alpha-D-ribosyl)-5,6-dimethylbenzimidazole. Nicotinate D-ribonucleotide + Dimethylbenzimidazole <=> Nicotinate + N1-(5-Phospho-alpha-D-ribosyl)-5,6-dimethylbenzimidazole + H+ (R04148, EC 2.4.2.21). Catalysed by nicotinate-nucleotide--dimethylbenzimidazole phosphoribosyltransferase: cobT (DM194_01215).
7. N1-(5-Phospho-alpha-D-ribosyl)-5,6-dimethylbenzimidazole => alpha-Ribazole. N1-(5-Phospho-alpha-D-ribosyl)-5,6-dimethylbenzimidazole + H2O <=> alpha-Ribazole + Orthophosphate (R04594, EC 3.1.3.73). Catalysed by alpha-ribazole phosphatase: DM194_09275.
8. Adenosine-GDP-cobinamide + alpha-Ribazole => Cobamide coenzyme. Cobamide coenzyme + GMP <=> Adenosine-GDP-cobinamide + alpha-Ribazole (R05223, EC 2.7.8.26). Catalysed by adenosylcobinamide-GDP ribazoletransferase: cobS (DM194_09270).

[Cobalamin biosynthesis, anaerobic, uroporphyrinogen III => sirohydrochlorin => cobyrinate a,c-diamide (module M00924, partly present)]
1. Uroporphyrinogen III => Precorrin 2. 2 S-Adenosyl-L-methionine + Uroporphyrinogen III <=> 2 S-Adenosyl-L-homocysteine + Precorrin 2 (R03194, EC 2.1.1.107). Catalysed by uroporphyrin-III C-methyltransferase: cobA (DM194_26540), cobA (DM194_24330).
2. Precorrin 2 => Sirohydrochlorin. Precorrin 2 + NAD+ <=> Sirohydrochlorin + NADH + H+ (R03947, EC 1.3.1.76). Catalysed by precorrin-2 dehydrogenase: DM194_02835.
3. Sirohydrochlorin => Cobalt-sirohydrochlorin. Reaction R05807. No gene is listed for this step.
4. Cobalt-sirohydrochlorin => Cobalt-factor III. Cobalt-sirohydrochlorin + S-Adenosyl-L-methionine <=> Cobalt-factor III + S-Adenosyl-L-homocysteine (R05808, EC 2.1.1.151). Catalysed by precorrin-2/cobalt-factor-2 C20-methyltransferase: DM194_24365.
5. Cobalt-factor III => Cobalt-precorrin 4. S-Adenosyl-L-methionine + Cobalt-factor III + Reduced acceptor <=> S-Adenosyl-L-homocysteine + Cobalt-precorrin 4 + Acceptor (R11580, EC 2.1.1.272). Catalysed by precorrin-3B C17-methyltransferase / cobalt-factor III methyltransferase: cobJ (DM194_24360).
6. Cobalt-precorrin 4 => Cobalt-precorrin 5A. Cobalt-precorrin 4 + S-Adenosyl-L-methionine <=> Cobalt-precorrin 5A + S-Adenosyl-L-homocysteine (R05810, EC 2.1.1.271). Catalysed by precorrin-4/cobalt-precorrin-4 C11-methyltransferase: cobM (DM194_24340).
7. Cobalt-precorrin 5A => Cobalt-precorrin 5B. Cobalt-precorrin 5A + H2O <=> Cobalt-precorrin 5B + Acetaldehyde (R07772, EC 3.7.1.12). Catalysed by cobalt-precorrin 5A hydrolase: DM194_24345.
8. Cobalt-precorrin 5B => Cobalt-precorrin 6. Cobalt-precorrin 5B + S-Adenosyl-L-methionine <=> Cobalt-precorrin 6 + S-Adenosyl-L-homocysteine (R07773, EC 2.1.1.195). Catalysed by cobalt-precorrin-5B (C1)-methyltransferase: DM194_24335.
9. Cobalt-precorrin 6 => Cobalt-dihydro-precorrin 6. Cobalt-precorrin 6 + NADH + H+ <=> Cobalt-dihydro-precorrin 6 + NAD+ (R05812, EC 1.3.1.106). Catalysed by precorrin-6A/cobalt-precorrin-6A reductase: DM194_24355.
10. Cobalt-dihydro-precorrin 6 => Cobalt-precorrin 7. Cobalt-dihydro-precorrin 6 + S-Adenosyl-L-methionine <=> Cobalt-precorrin 7 + S-Adenosyl-L-homocysteine + CO2 (R07774, EC 2.1.1.196). Catalysed by precorrin-6B C5,15-methyltransferase / cobalt-precorrin-6B C5,C15-methyltransferase: DM194_24350.
11. Cobalt-precorrin 7 => Cobalt-precorrin 8. Cobalt-precorrin 7 + S-Adenosyl-L-methionine <=> Cobalt-precorrin 8 + S-Adenosyl-L-homocysteine (R07775, EC 2.1.1.289). Catalysed by precorrin-6B C5,15-methyltransferase / cobalt-precorrin-6B C5,C15-methyltransferase: DM194_24350.
12. Cobalt-precorrin 8 <=> Cobyrinate (R05814, EC 5.4.99.60). Catalysed by precorrin-8X/cobalt-precorrin-8 methylmutase: DM194_24370.
13. Cobyrinate => Cob(II)yrinate a,c diamide. Cobyrinate + 2 L-Glutamine + 2 ATP + 2 H2O <=> Cob(II)yrinate a,c diamide + 2 L-Glutamate + 2 ADP + 2 Orthophosphate (R05815, EC 6.3.5.11). Catalysed by cobyrinic acid a,c-diamide synthase: DM194_24325.

[Heme biosynthesis, plants and bacteria, glutamate => heme (module M00121, partly present)]
1. L-Glutamate => L-Glutamyl-tRNA(Glu). tRNA(Glu) + L-Glutamate + ATP <=> L-Glutamyl-tRNA(Glu) + Diphosphate + AMP (R05578, EC 6.1.1.17). Catalysed by glutamyl-tRNA synthetase: DM194_04025, DM194_08685.
2. L-Glutamyl-tRNA(Glu) => (S)-4-Amino-5-oxopentanoate. L-Glutamyl-tRNA(Glu) + NADPH + H+ <=> (S)-4-Amino-5-oxopentanoate + tRNA(Glu) + NADP+ (R04109, EC 1.2.1.70). Catalysed by glutamyl-tRNA reductase: DM194_10985.
3. (S)-4-Amino-5-oxopentanoate => 5-Aminolevulinate. Reaction R02272. No gene is listed for this step.
4. 5-Aminolevulinate => Porphobilinogen. 2 5-Aminolevulinate <=> Porphobilinogen + 2 H2O (R00036, EC 4.2.1.24). Catalysed by porphobilinogen synthase: DM194_04115.
5. Porphobilinogen => Hydroxymethylbilane. 4 Porphobilinogen + H2O <=> Hydroxymethylbilane + 4 Ammonia (R00084, EC 2.5.1.61). Catalysed by hydroxymethylbilane synthase: DM194_09915.
6. Hydroxymethylbilane => Uroporphyrinogen III. Hydroxymethylbilane <=> Uroporphyrinogen III + H2O (R03165, EC 4.2.1.75). Catalysed by uroporphyrinogen-III synthase: DM194_09920, DM194_25480.
7. Uroporphyrinogen III => Coproporphyrinogen III. Uroporphyrinogen III <=> Coproporphyrinogen III + 4 CO2 (R03197, EC 4.1.1.37). Catalysed by uroporphyrinogen decarboxylase: DM194_11730.
8. Coproporphyrinogen III => Protoporphyrinogen IX. Coproporphyrinogen III + Oxygen <=> Protoporphyrinogen IX + 2 CO2 + 2 H2O (R03220, EC 1.3.3.3). Catalysed by coproporphyrinogen III oxidase: DM194_18285. Alternatively: Coproporphyrinogen III + 2 S-Adenosyl-L-methionine <=> Protoporphyrinogen IX + 2 CO2 + 2 L-Methionine + 2 5'-Deoxyadenosine (R06895, EC 1.3.98.3). Catalysed by oxygen-independent coproporphyrinogen III oxidase: hemN (DM194_10465).
9. Protoporphyrinogen IX => Protoporphyrin. Protoporphyrinogen IX + 3 Acceptor <=> Protoporphyrin + 3 Reduced acceptor (R12605, EC 1.3.99.-). Catalysed by protoporphyrinogen IX oxidase: DM194_20595, hemJ (DM194_11740).
10. Protoporphyrin => Heme. Protoporphyrin + Fe2+ <=> Heme + 2 H+ (R00310, EC 4.98.1.1). Catalysed by protoporphyrin/coproporphyrin ferrochelatase: hemH (DM194_11735).

[Cobalamin biosynthesis, aerobic, uroporphyrinogen III => precorrin 2 => cobyrinate a,c-diamide (module M00925, partly present)]
1. Uroporphyrinogen III => Precorrin 2. Reaction R03194 (cobA), as in step 1 of module M00924.
2. Precorrin 2 => Precorrin 3A. S-Adenosyl-L-methionine + Precorrin 2 <=> S-Adenosyl-L-homocysteine + Precorrin 3A + H+ (R03948, EC 2.1.1.130). Catalysed by precorrin-2/cobalt-factor-2 C20-methyltransferase: DM194_24365.
3. Precorrin 3A => Precorrin 3B. Precorrin 3A + Oxygen + NADH + H+ <=> Precorrin 3B + NAD+ + H2O (R05217, EC 1.14.13.83). Catalysed by precorrin-3B synthase: cobG (DM194_24375).
4. Precorrin 3B => Precorrin 4. S-Adenosyl-L-methionine + Precorrin 3B <=> S-Adenosyl-L-homocysteine + Precorrin 4 (R05180, EC 2.1.1.131). Catalysed by precorrin-3B C17-methyltransferase / cobalt-factor III methyltransferase: cobJ.
5. Precorrin 4 => Precorrin 5. S-Adenosyl-L-methionine + Precorrin 4 <=> S-Adenosyl-L-homocysteine + Precorrin 5 (R05181, EC 2.1.1.133). Catalysed by precorrin-4/cobalt-precorrin-4 C11-methyltransferase: cobM.
6. Precorrin 5 => Precorrin 6X. Reaction R05219. No gene is listed for this step.
7. Precorrin 6X => Precorrin 6Y. Precorrin 6Y + NADP+ <=> Precorrin 6X + NADPH + H+ (R05150, EC 1.3.1.54). Catalysed by precorrin-6A/cobalt-precorrin-6A reductase: DM194_24355.
8. Precorrin 6Y => Precorrin 8X. 2 S-Adenosyl-L-methionine + Precorrin 6Y <=> 2 S-Adenosyl-L-homocysteine + Precorrin 8X + CO2 (R05149, EC 2.1.1.132). Catalysed by precorrin-6B C5,15-methyltransferase / cobalt-precorrin-6B C5,C15-methyltransferase: DM194_24350.
9. Precorrin 8X <=> Hydrogenobyrinate (R05177, EC 5.4.99.61). Catalysed by precorrin-8X/cobalt-precorrin-8 methylmutase: DM194_24370.
10. Hydrogenobyrinate => Hydrogenobyrinate a,c diamide. Hydrogenobyrinate + 2 L-Glutamine + 2 ATP + 2 H2O <=> Hydrogenobyrinate a,c diamide + 2 Orthophosphate + 2 L-Glutamate + 2 ADP (R05224, EC 6.3.5.9). Catalysed by cobyrinic acid a,c-diamide synthase: DM194_24325.
11. Hydrogenobyrinate a,c diamide => Cob(II)yrinate a,c diamide. Hydrogenobyrinate a,c diamide + Cobalt ion + ATP + H2O <=> Cob(II)yrinate a,c diamide + Orthophosphate + ADP + H+ (R05227, EC 6.6.1.2). Catalysed by cobaltochelatase CobN: DM194_24380; cobaltochelatase CobS: cobS (DM194_11190); cobaltochelatase CobT: cobT (DM194_11185).

[Further reactions]
  Coproporphyrin III => Fe-coproporphyrin III. Fe-coproporphyrin III + 2 H+ <=> Coproporphyrin III + Fe2+ (R11329, EC 4.99.1.9). Catalysed by protoporphyrin/coproporphyrin ferrochelatase: hemH.
  Glycine => 5-Aminolevulinate. Succinyl-CoA + Glycine <=> 5-Aminolevulinate + CoA + CO2 (R00830, EC 2.3.1.37). Catalysed by 5-aminolevulinate synthase: hemA (DM194_10395).
  Cob(I)yrinate a,c diamide => Adenosyl cobyrinate a,c diamide. Cob(I)yrinate a,c diamide + ATP <=> Adenosyl cobyrinate a,c diamide + Triphosphate (R05220, EC 2.5.1.17). Catalysed by cob(I)alamin adenosyltransferase: DM194_24935; cob(I)alamin adenosyltransferase: cobO.
  Uroporphyrinogen I => Coproporphyrinogen I. Uroporphyrinogen I <=> Coproporphyrinogen I + 4 CO2 (R04972, EC 4.1.1.37). Catalysed by uroporphyrinogen decarboxylase: DM194_11730.
  Fe2+ => Fe3+. Oxygen + 4 Fe2+ + 4 H+ <=> 4 Fe3+ + 2 H2O (R00078, EC 1.16.3.1). Catalysed by bacterioferritin: bfr (DM194_09200), bfr (DM194_09205).
  Heme => Heme O. Heme + H2O + trans,trans-Farnesyl diphosphate <=> Heme O + Diphosphate (R07411, EC 2.5.1.141). Catalysed by heme o synthase: DM194_05625.
  Heme O => Heme A. Heme O + H2O + 2 Acceptor <=> Heme A + 2 Reduced acceptor (R07412, EC 1.17.99.9). Catalysed by heme a synthase: DM194_10305.
  Heme => Biliverdin-IX-delta + Fe2+. Heme + 3 Reduced acceptor + 3 Oxygen <=> Biliverdin-IX-delta + CO + Fe2+ + 3 Acceptor + 3 H2O (R11816, EC 1.14.99.58). Catalysed by heme oxygenase (biliverdin-IX-beta and delta-forming): DM194_11400.
  Heme => Biliverdin-IX-beta + Fe2+. Heme + 3 Reduced acceptor + 3 Oxygen <=> Biliverdin-IX-beta + CO + Fe2+ + 3 Acceptor + 3 H2O (R11817, EC 1.14.99.58). Catalysed by heme oxygenase (biliverdin-IX-beta and delta-forming): DM194_11400.
  Cob(I)alamin => Cobamide coenzyme. ATP + Cob(I)alamin <=> Triphosphate + Cobamide coenzyme (R01492, EC 2.5.1.17). Catalysed by cob(I)alamin adenosyltransferase: DM194_24935; cob(I)alamin adenosyltransferase: cobO.
  Cobinamide => Adenosyl cobinamide. ATP + Cobinamide <=> Triphosphate + Adenosyl cobinamide (R07268, EC 2.5.1.17). Catalysed by cob(I)alamin adenosyltransferase: DM194_24935; cob(I)alamin adenosyltransferase: cobO.

[Modules complete in this genome]
  Cobalamin biosynthesis, cobyrinate a,c-diamide => cobalamin (M00122)
